RNA biosynthesis > organelle machinery > RNA polymerase activities > plastid-encoded RNA polymerase (PEP) complex > essential co-factor components > component PAP3/TAC10
Lolium perenne, MapMan bin assignment (PLAZA 5.0)

Identifier: 15.6.1.2.2.3
Parent bin: RNA biosynthesis > organelle machinery > RNA polymerase activities > plastid-encoded RNA polymerase (PEP) complex > essential co-factor components

Genes assigned to this bin (1):
- V3.Lp_chr3_0G21922
